Pathway: Ubiquinone and other terpenoid-quinone biosynthesis - Novosphingobium pentaromativorans
KEGG pathway npn00130
Organism: Novosphingobium pentaromativorans (Prokaryotes > Bacteria > Alphaproteobacteria > Novosphingobium)
Derived from the reference map by orthology, which does not show that the pathway is active here.
Class: Metabolism > Metabolism of cofactors and vitamins

Ubiquinone biosynthesis, prokaryotes, chorismate (+ polyprenyl-PP) => ubiquinol (module M00117, partly present)
(1) Chorismate <=> 4-Hydroxybenzoate. Reaction R01302. No gene is listed for this step.
(2) 4-Hydroxybenzoate + all-trans-Polyprenyl diphosphate => 4-Hydroxy-3-polyprenylbenzoate. all-trans-Polyprenyl diphosphate + 4-Hydroxybenzoate <=> 4-Hydroxy-3-polyprenylbenzoate + Diphosphate (R05000, EC 2.5.1.39). Catalysed by 4-hydroxybenzoate polyprenyltransferase: JI59_09265.
(3) 4-Hydroxy-3-polyprenylbenzoate => 2-Polyprenylphenol. Reaction R04985. No gene is listed for this step.
(4) 2-Polyprenylphenol => 2-Polyprenyl-6-hydroxyphenol. Reaction R08768. No gene is listed for this step.
(5) 2-Polyprenyl-6-hydroxyphenol => 2-Polyprenyl-6-methoxyphenol. 2-Polyprenyl-6-hydroxyphenol + S-Adenosyl-L-methionine <=> 2-Polyprenyl-6-methoxyphenol + S-Adenosyl-L-homocysteine (R08769, EC 2.1.1.222). Catalysed by 2-polyprenyl-6-hydroxyphenyl methylase / 3-demethylubiquinone-9 3-methyltransferase: JI59_13580.
(6) 2-Polyprenyl-6-methoxyphenol => 2-Methoxy-6-all-trans-polyprenyl-1,4-benzoquinol. 2-Polyprenyl-6-methoxyphenol + Oxygen <=> 2-Methoxy-6-all-trans-polyprenyl-1,4-benzoquinol + H2O (R12658, EC 1.14.13.-). Catalysed by 2-octaprenyl-6-methoxyphenol hydroxylase: JI59_13265.
(7) 2-Methoxy-6-all-trans-polyprenyl-1,4-benzoquinol => 5-Methoxy-2-methyl-3-(all-trans-polyprenyl)benzene-1,4-diol. S-Adenosyl-L-methionine + 2-Methoxy-6-all-trans-polyprenyl-1,4-benzoquinol <=> S-Adenosyl-L-homocysteine + 5-Methoxy-2-methyl-3-(all-trans-polyprenyl)benzene-1,4-diol (R09737, EC 2.1.1.201). Catalysed by demethylmenaquinone methyltransferase / 2-methoxy-6-polyprenyl-1,4-benzoquinol methylase: ubiE (JI59_13475).
(8) 5-Methoxy-2-methyl-3-(all-trans-polyprenyl)benzene-1,4-diol => 3-Demethylubiquinol. 5-Methoxy-2-methyl-3-(all-trans-polyprenyl)benzene-1,4-diol + Reduced acceptor + Oxygen <=> 3-Demethylubiquinol + Acceptor + H2O (R12067, EC 1.14.99.60). Catalysed by 3-demethoxyubiquinol 3-hydroxylase: JI59_11300.
(9) 3-Demethylubiquinol => Ubiquinol. S-Adenosyl-L-methionine + 3-Demethylubiquinol <=> S-Adenosyl-L-homocysteine + Ubiquinol (R12657, EC 2.1.1.64). Catalysed by 2-polyprenyl-6-hydroxyphenyl methylase / 3-demethylubiquinone-9 3-methyltransferase: JI59_13580.

Further reactions
* Demethylmenaquinol => Menaquinol. Demethylmenaquinol + S-Adenosyl-L-methionine <=> Menaquinol + S-Adenosyl-L-homocysteine (R09736, EC 2.1.1.163). Catalysed by demethylmenaquinone methyltransferase / 2-methoxy-6-polyprenyl-1,4-benzoquinol methylase: ubiE.
* Phylloquinone => Phylloquinol. Phylloquinone + NADH + H+ <=> Phylloquinol + NAD+ (R03816, EC 1.6.5.2). Catalysed by NAD(P)H dehydrogenase (quinone): JI59_21445.
* Links 2-Polyprenyl-3-methyl-6-methoxy-1,4-benzoquinone and 2-Polyprenyl-3-methyl-5-hydroxy-6-methoxy-1,4-benzoquinone. 2-Polyprenyl-3-methyl-6-methoxy-1,4-benzoquinone + Reduced acceptor + Oxygen <=> 2-Polyprenyl-3-methyl-5-hydroxy-6-methoxy-1,4-benzoquinone + Acceptor + H2O (R08775, EC 1.14.13.-). Catalysed by 3-demethoxyubiquinol 3-hydroxylase: JI59_11300.
* Menaquinone => Menaquinol. Menaquinone + H+ + NADH <=> Menaquinol + NAD+ (R02964, EC 1.6.5.2). Catalysed by NAD(P)H dehydrogenase (quinone): JI59_21445.
* 3-(4-Hydroxyphenyl)pyruvate => Homogentisate. 3-(4-Hydroxyphenyl)pyruvate + Oxygen <=> Homogentisate + CO2 (R02521, EC 1.13.11.27). Catalysed by 4-hydroxyphenylpyruvate dioxygenase: JI59_14045.
* 2-Polyprenyl-6-methoxyphenol + Oxygen <=> 2-Polyprenyl-6-methoxy-1,4-benzoquinone + H2O (R08773, EC 1.14.13.-). Catalysed by 2-octaprenyl-6-methoxyphenol hydroxylase: JI59_13265.
* 2-Polyprenyl-6-methoxy-1,4-benzoquinone + S-Adenosyl-L-methionine <=> 2-Polyprenyl-3-methyl-6-methoxy-1,4-benzoquinone + S-Adenosyl-L-homocysteine (R08774). Catalysed by demethylmenaquinone methyltransferase / 2-methoxy-6-polyprenyl-1,4-benzoquinol methylase: ubiE.
